A KEGG organism pathway
Organism: Photobacterium atrarenae (Prokaryotes > Bacteria > other Gammaproteobacteria > Photobacterium)
Projected from a reference pathway through KEGG orthologs, so not all of it need apply to this organism.
Only part of this genome's gene assignments is listed here.

Reaction sequence 1:
Step 1: D-Glyceraldehyde 3-phosphate + Pyruvate <=> 1-Deoxy-D-xylulose 5-phosphate. Pyruvate + D-Glyceraldehyde 3-phosphate <=> 1-Deoxy-D-xylulose 5-phosphate + CO2 (R05636, EC 2.2.1.7). Catalysed by 1-deoxy-D-xylulose-5-phosphate synthase: dxs (NNL38_12325).
Step 2: 1-Deoxy-D-xylulose 5-phosphate => 2-C-Methyl-D-erythritol 4-phosphate. 2-C-Methyl-D-erythritol 4-phosphate + NADP+ <=> 1-Deoxy-D-xylulose 5-phosphate + NADPH + H+ (R05688, EC 1.1.1.267). Catalysed by 1-deoxy-D-xylulose-5-phosphate reductoisomerase: ispC (NNL38_03030).
Step 3: 2-C-Methyl-D-erythritol 4-phosphate => 4-(Cytidine 5'-diphospho)-2-C-methyl-D-erythritol. 2-C-Methyl-D-erythritol 4-phosphate + CTP <=> 4-(Cytidine 5'-diphospho)-2-C-methyl-D-erythritol + Diphosphate (R05633, EC 2.7.7.60). Catalysed by 2-C-methyl-D-erythritol 4-phosphate cytidylyltransferase: ispD (NNL38_02485).
Step 4: 4-(Cytidine 5'-diphospho)-2-C-methyl-D-erythritol => 2-Phospho-4-(cytidine 5'-diphospho)-2-C-methyl-D-erythritol. 4-(Cytidine 5'-diphospho)-2-C-methyl-D-erythritol + ATP <=> 2-Phospho-4-(cytidine 5'-diphospho)-2-C-methyl-D-erythritol + ADP (R05634, EC 2.7.1.148). Catalysed by 4-diphosphocytidyl-2-C-methyl-D-erythritol kinase: ispE (NNL38_03595).
Step 5: 2-Phospho-4-(cytidine 5'-diphospho)-2-C-methyl-D-erythritol => 2-C-Methyl-D-erythritol 2,4-cyclodiphosphate. 2-Phospho-4-(cytidine 5'-diphospho)-2-C-methyl-D-erythritol <=> 2-C-Methyl-D-erythritol 2,4-cyclodiphosphate + CMP (R05637, EC 4.6.1.12). Catalysed by 2-C-methyl-D-erythritol 2,4-cyclodiphosphate synthase: ispF (NNL38_02490).
Step 6: 2-C-Methyl-D-erythritol 2,4-cyclodiphosphate => 1-Hydroxy-2-methyl-2-butenyl 4-diphosphate. 2-C-Methyl-D-erythritol 2,4-cyclodiphosphate + 2 Reduced ferredoxin <=> 1-Hydroxy-2-methyl-2-butenyl 4-diphosphate + H2O + 2 Oxidized ferredoxin (R08689, EC 1.17.7.1). Catalysed by (E)-4-hydroxy-3-methylbut-2-enyl-diphosphate synthase: ispG (NNL38_12480). Alternatively: 1-Hydroxy-2-methyl-2-butenyl 4-diphosphate + H2O + Oxidized flavodoxin <=> 2-C-Methyl-D-erythritol 2,4-cyclodiphosphate + Reduced flavodoxin (R10859, EC 1.17.7.3). Catalysed by (E)-4-hydroxy-3-methylbut-2-enyl-diphosphate synthase: ispG.
Step 7: 1-Hydroxy-2-methyl-2-butenyl 4-diphosphate => Isopentenyl diphosphate. 1-Hydroxy-2-methyl-2-butenyl 4-diphosphate + 2 Reduced ferredoxin + 2 H+ <=> Isopentenyl diphosphate + 2 Oxidized ferredoxin + H2O (R05884, EC 1.17.7.4). Catalysed by 4-hydroxy-3-methylbut-2-en-1-yl diphosphate reductase: ispH (NNL38_13185).
Step 8: Isopentenyl diphosphate <=> Dimethylallyl diphosphate (R01123, EC 5.3.3.2). Catalysed by isopentenyl-diphosphate Delta-isomerase: idi (NNL38_13820).

Reaction sequence 2 (genes listed for only part of it):
Step 1: Dimethylallyl diphosphate + Isopentenyl diphosphate => Geranyl diphosphate. Dimethylallyl diphosphate + Isopentenyl diphosphate <=> Diphosphate + Geranyl diphosphate (R01658, EC 2.5.1.1). Catalysed by farnesyl diphosphate synthase: ispA (NNL38_12320).
Step 2: Geranyl diphosphate + Isopentenyl diphosphate => trans,trans-Farnesyl diphosphate. Geranyl diphosphate + Isopentenyl diphosphate <=> Diphosphate + trans,trans-Farnesyl diphosphate (R02003, EC 2.5.1.10). Catalysed by farnesyl diphosphate synthase: ispA.
Step 3: trans,trans-Farnesyl diphosphate + Isopentenyl diphosphate => Geranylgeranyl diphosphate. Reaction R02061.

Further reactions:
Acetyl-CoA <=> Acetoacetyl-CoA. 2 Acetyl-CoA <=> CoA + Acetoacetyl-CoA (R00238, EC 2.3.1.9). Catalysed by acetyl-CoA C-acetyltransferase: NNL38_16130, NNL38_17370, NNL38_22620.
(S)-3-Hydroxy-3-methylglutaryl-CoA => (R)-Mevalonate. (R)-Mevalonate + CoA + 2 NADP+ <=> (S)-3-Hydroxy-3-methylglutaryl-CoA + 2 NADPH + 2 H+ (R02082, EC 1.1.1.34). Catalysed by hydroxymethylglutaryl-CoA reductase (NADPH): NNL38_21025.
trans-Anhydromevalonate 5-phosphate => Isopentenyl phosphate. trans-Anhydromevalonate 5-phosphate <=> Isopentenyl phosphate + CO2 (R12895, EC 4.1.1.126). Catalysed by flavin prenyltransferase: NNL38_14230.
1-Hydroxy-2-methyl-2-butenyl 4-diphosphate => Dimethylallyl diphosphate. Dimethylallyl diphosphate + 2 Oxidized ferredoxin + H2O <=> 1-Hydroxy-2-methyl-2-butenyl 4-diphosphate + 2 Reduced ferredoxin + 2 H+ (R08210, EC 1.17.7.4). Catalysed by 4-hydroxy-3-methylbut-2-en-1-yl diphosphate reductase: ispH.
trans,trans-Farnesyl diphosphate => di-trans,poly-cis-Undecaprenyl diphosphate. trans,trans-Farnesyl diphosphate + 8 Isopentenyl diphosphate <=> di-trans,poly-cis-Undecaprenyl diphosphate + 8 Diphosphate (R06447, EC 2.5.1.31). Catalysed by undecaprenyl diphosphate synthase: NNL38_03020.
trans,trans-Farnesyl diphosphate => all-trans-Octaprenyl diphosphate. trans,trans-Farnesyl diphosphate + 5 Isopentenyl diphosphate <=> all-trans-Octaprenyl diphosphate + 5 Diphosphate (R09248, EC 2.5.1.90). Catalysed by octaprenyl-diphosphate synthase: ispB (NNL38_14195).

This pathway is Terpenoid backbone biosynthesis - Photobacterium atrarenae.
KEGG pathway pate00900
Class: Metabolism > Metabolism of terpenoids and polyketides

Terpenoids, also known as isoprenoids, are a large class of natural products consisting of isoprene (C5) units. There are two biosynthetic pathways, the mevalonate pathway and the non-mevalonate pathway or the MEP/DOXP pathway, for the terpenoid building blocks: isopentenyl diphosphate (IPP) and dimethylallyl diphosphate (DMAPP). The action of prenyltransferases then generates higher-order building blocks: geranyl diphosphate (GPP), farsenyl diphosphate (FPP), and geranylgeranyl diphosphate (GGPP), which are the precursors of monoterpenoids (C10), sesquiterpenoids (C15), and diterpenoids (C20), respectively. Condensation of these building blocks gives rise to the precursors of sterols (C30) and carotenoids (C40). The MEP/DOXP pathway is absent in higher animals and fungi, but in green plants the MEP/DOXP and mevalonate pathways co-exist in separate cellular compartments. The MEP/DOXP pathway, operating in the plastids, is responsible for the formation of essential oil monoterpenes and linalyl acetate, some sesquiterpenes, diterpenes, and carotenoids and phytol. The mevalonate pathway, operating in the cytosol, gives rise to triterpenes, sterols, and most sesquiterpenes.

Modules complete in this genome:
C10-C20 isoprenoid biosynthesis, bacteria (M00364)
C5 isoprenoid biosynthesis, non-mevalonate pathway (M00096)
